# Lipid metabolism > sphingolipid biosynthesis > sphingolipid fatty acid 2-hydroxylase (FAH)

Organism: Durio zibethinus
Source: MapMan bin assignment (PLAZA 5.0)

Genes assigned to this bin (5):
Duzib160G0072, Duzib192G0706, Duzib192G0735, Duzib235G0776, Duzib235G1236

Identifier: 5.4.11
Parent bin: Lipid metabolism > sphingolipid biosynthesis
